Organism: Canis lupus familiaris

Ligands in cell-cell communication lists:
1. CTHRC1: listed by ConnectomeDB2025; inferred from the human pair; PMID 18606138
2. SMOC2: listed by ConnectomeDB2025; inferred from the human pair; PMID 30594556
3. WNT1: listed by ConnectomeDB2025; inferred from the human pair; PMID 24873871
4. WNT10B: listed by ConnectomeDB2025; inferred from the human pair; PMID 24873871, 30594556, 33497493
5. WNT11: listed by ConnectomeDB2025; inferred from the human pair; PMID 29717114
6. WNT2: listed by ConnectomeDB2025; inferred from the human pair; PMID 24873871
7. WNT2B: listed by ConnectomeDB2025; inferred from the human pair; PMID 39229119
8. WNT3A: listed by ConnectomeDB2025; inferred from the human pair; PMID 21128903, 21665003, 24873871, 30594556
9. WNT4: listed by ConnectomeDB2025; inferred from the human pair; PMID 15265686, 21541287, 24873871, 31216173
10. WNT5A: listed by ConnectomeDB2025; inferred from the human pair; PMID 21665003, 24873871, 39174501
11. WNT7A: listed by ConnectomeDB2025; inferred from the human pair; PMID 24873871
12. WNT9B: listed by ConnectomeDB2025; inferred from the human pair; PMID 24873871

Receptor: FZD6
Protein name: Frizzled-6